CTP biosynthesis via de novo pathway in Aliarcobacter vitoriensis

Class: Pyrimidine metabolism. Proteins placed by automatic annotation (unreviewed entries).

Sub-pathway: UDP from UMP (UMPK route)
Step 1 of 1: UMP kinase (EC 2.7.4.22). Genes: pyrH (CRU91_03160, A0A366MVJ3)
  UMP + ATP = UDP + ADP [RHEA:24400]

Sub-pathway: CTP from UDP
Step 2 of 2: CTP synthase (glutamine hydrolyzing) (EC 6.3.4.2). Genes: pyrG (CRU91_08770, A0A366MT77)
  UTP + L-glutamine + ATP + H2O = CTP + L-glutamate + ADP + phosphate + 2 H(+) [RHEA:26426]
  UTP + NH4(+) + ATP = CTP + ADP + phosphate + 2 H(+) [RHEA:16597]
  L-glutamine + H2O = L-glutamate + NH4(+) [RHEA:15889]
